Pathway: Carbon fixation in photosynthetic organisms - Piscibacter tructae 9N8
KEGG pathway ptra00710
Organism: Piscibacter tructae 9N8
Projected from a reference pathway through KEGG orthologs, so not all of it need apply to this organism.
Only part of this genome's gene assignments is listed here.
Class: Metabolism > Energy metabolism

Reactions
* 3-Phospho-D-glyceroyl phosphate => D-Glyceraldehyde 3-phosphate. D-Glyceraldehyde 3-phosphate + Orthophosphate + NAD+ <=> 3-Phospho-D-glyceroyl phosphate + NADH + H+ (R01061, EC 1.2.1.12). Catalysed by glyceraldehyde 3-phosphate dehydrogenase (phosphorylating): gap (F9N8_22270).
